A KEGG organism pathway
Organism: Nocardioides renjunii (Prokaryotes > Bacteria > Actinomycetota > Nocardioides)
Projected from a reference pathway through KEGG orthologs, so not all of it need apply to this organism.
Only part of this genome's gene assignments is listed here.

Reactions:
3-Hydroxypimeloyl-CoA => 3-Oxopimeloyl-CoA. 3-Hydroxypimeloyl-CoA + NAD+ <=> 3-Oxopimeloyl-CoA + NADH + H+ (R05305, EC 1.1.1.35). Catalysed by 3-hydroxyacyl-CoA dehydrogenase / enoyl-CoA hydratase / 3-hydroxybutyryl-CoA epimerase: SHK17_20180.
Crotonoyl-CoA => (S)-3-Hydroxybutanoyl-CoA. (S)-3-Hydroxybutanoyl-CoA <=> Crotonoyl-CoA + H2O (R03026, EC 4.2.1.17). Catalysed by 3-hydroxyacyl-CoA dehydrogenase / enoyl-CoA hydratase / 3-hydroxybutyryl-CoA epimerase: SHK17_20180.
Acetoacetyl-CoA => Acetyl-CoA. 2 Acetyl-CoA <=> CoA + Acetoacetyl-CoA (R00238, EC 2.3.1.9). Catalysed by acetyl-CoA C-acetyltransferase: SHK17_09640, SHK17_20185.

This pathway is Benzoate degradation - Nocardioides renjunii.
KEGG pathway nrn00362
Class: Metabolism > Xenobiotics biodegradation and metabolism
